Arginine and proline metabolism in Modestobacter caceresii KNN 45 2b
Subsystem of EMBL GEMs Modestobacter caceresii KNN 45 2b, a genome-scale metabolic model of Modestobacter caceresii KNN 45 2b. It holds 32 reactions and 30 genes.
The model file names no subsystems; reactions are grouped by the subsystem or pathway that their identifiers have in BiGG, VMH, KEGG or MetaCyc, so a group may be only a fragment of its pathway.

1. Acetylornithine deacetylase, EC 3.5.1.16
   N2-Acetyl-L-ornithine + H2O → Acetate + Ornithine  (cytosol)
   Genes: WP_036332720.1 or WP_081975659.1

2. Ornithine carbamoyltransferase, EC 2.1.3.3
   Carbamoyl phosphate + Ornithine ⇌ L-Citrulline + H+ + Phosphate  (cytosol)
   Genes: WP_036336556.1

3. Argininosuccinate synthase, EC 6.3.4.5
   L-Aspartate + ATP + L-Citrulline → AMP + N(omega)-(L-Arginino)succinate + H+ + Diphosphate  (cytosol)
   Genes: WP_036335405.1

4. Argininosuccinate lyase, EC 4.3.2.1
   N(omega)-(L-Arginino)succinate ⇌ L-Arginine + Fumarate  (cytosol)
   Genes: WP_036335405.1 or WP_036336559.1

5. Arginine decarboxylase, EC 4.1.1.19
   L-Arginine + H+ → Agmatine + CO2  (cytosol)
   Genes: WP_036335994.1

6. Agmatinase, EC 3.5.3.11
   Agmatine + H2O → Putrescine + Urea  (cytosol)
   Genes: WP_036335314.1

7. Putrescine Transaminase, EC 2.6.1.82
   2-Oxoglutarate + Putrescine → 4-Aminobutanal + L-Glutamate  (cytosol)

8. Aminobutyraldehyde dehydrogenase, EC 1.2.1.3
   4-Aminobutanal + H2O + NAD+ → 4-Aminobutanoate + 2 H+ + NADH  (cytosol)
   Genes: WP_036335015.1 or WP_036335315.1 or WP_036335456.1

9. 4-aminobutyrate transaminase, EC 2.6.1.19
   4-Aminobutanoate + 2-Oxoglutarate → L-Glutamate + Succinic semialdehyde  (cytosol)
   Genes: WP_036335311.1

10. N-acetylglutamate synthase, EC 2.3.1.1
   Acetyl-CoA + L-Glutamate → N-Acetyl-L-glutamate + CoA + H+  (cytosol)
   Genes: WP_036336552.1

11. Acetylglutamate kinase, EC 2.7.2.8
   N-Acetyl-L-glutamate + ATP → N-Acetyl-L-glutamyl 5-phosphate + ADP  (cytosol)
   Genes: WP_081975412.1

12. N-acetyl-g-glutamyl-phosphate reductase, EC 1.2.1.38
   N-Acetyl-L-glutamate 5-semialdehyde + NADP+ + Phosphate ⇌ N-Acetyl-L-glutamyl 5-phosphate + H+ + NADPH  (cytosol)
   Genes: WP_052091269.1

13. Acetylornithine transaminase, EC 2.6.1.11
   N2-Acetyl-L-ornithine + 2-Oxoglutarate ⇌ N-Acetyl-L-glutamate 5-semialdehyde + L-Glutamate  (cytosol)
   Genes: WP_036336554.1

14. N-acetylornithine deacetylase
   N-Acetyl-L-glutamate 5-semialdehyde + H2O → Acetate + L-Glutamate 5-semialdehyde  (cytosol)
   Genes: WP_036332720.1 or WP_081975659.1

15. L-glutamate 5-semialdehyde dehydratase (spontaneous)
   L-Glutamate 5-semialdehyde → 1-Pyrroline-5-carboxylate + H+ + H2O  (cytosol)
   Genes: none (spontaneous)

16. 1-pyrroline-5-carboxylate dehydrogenase, EC 1.5.1.12
   1-Pyrroline-5-carboxylate + 2 H2O + NAD+ → L-Glutamate + H+ + NADH  (cytosol)
   Genes: WP_036333513.1

17. Glutamate 5-kinase, EC 2.7.2.11
   ATP + L-Glutamate → ADP + L-Glutamate 5-phosphate  (cytosol)
   Genes: WP_036336694.1

18. Glutamate-5-semialdehyde dehydrogenase, EC 1.2.1.41
   L-Glutamate 5-phosphate + H+ + NADPH → L-Glutamate 5-semialdehyde + NADP+ + Phosphate  (cytosol)
   Genes: WP_081975416.1

19. Glutamate 5 semialdehyde dehydrogenase, EC 1.2.1.41
   L-Glutamate 5-phosphate + H+ + NADH → L-Glutamate 5-semialdehyde + NAD+ + Phosphate  (cytosol)
   Genes: WP_081975416.1

20. Pyrroline-5-carboxylate reductase, EC 1.5.1.2
   1-Pyrroline-5-carboxylate + 2 H+ + NADPH → NADP+ + L-Proline  (cytosol)
   Genes: WP_036333132.1

21. Proline dehydrogenase, EC 1.5.99.8
   FAD + L-Proline → 1-Pyrroline-5-carboxylate + FADH2 + H+  (cytosol)
   Genes: WP_036333511.1

22. Pyrroline-5-carboxylate reductase(nadh), EC 1.5.99.8
   1-Pyrroline-5-carboxylate + 2 H+ + NADH → NAD+ + L-Proline  (cytosol)
   Genes: WP_036333132.1

23. Succinate-semialdehyde dehydrogenase (NAD), EC 1.2.1.24
   H2O + NAD+ + Succinic semialdehyde → 2 H+ + NADH + Succinate  (cytosol)
   Genes: WP_052091466.1 or WP_081975333.1 or WP_081975603.1 or (WP_036332345.1 and WP_081975333.1)

24. Succinate-semialdehyde dehydrogenase (NADP), EC 1.2.1.79
   H2O + NADP+ + Succinic semialdehyde → 2 H+ + NADPH + Succinate  (cytosol)
   Genes: WP_036332345.1 or WP_036335310.1 or WP_052091466.1 or WP_081975333.1 or WP_081975603.1 or (WP_036332345.1 and WP_081975333.1)

25. L Arginine pyruvate transaminase, EC 2.6.1.84
   L-Arginine + Pyruvate ⇌ L-Alanine + 2-Oxoarginine  (cytosol)
   Genes: WP_052090987.1

26. Oxoarginine decarboxylase, EC 4.1.1.75
   H+ + 2-Oxoarginine → CO2 + 4-Guanidinobutanal  (cytosol)
   Genes: WP_052091054.1

27. 4 Guanidinobutanoate, EC 1.2.1.54
   H2O + NAD+ + 4-Guanidinobutanal → 2 H+ + NADH + 4 Guanidinobutanoate  (cytosol)

28. 4-Guanidinobutanoate amidinohydrolase, EC 3.5.3.7
   H2O + 4 Guanidinobutanoate → 4-Aminobutanoate + Urea  (cytosol)
   Genes: WP_036335314.1

29. Aminopeptidase (pro-gly)
   H2O + L-Prolinylglycine → Glycine + L-Proline  (cytosol)
   Genes: WP_036334842.1

30. Carbamoyl-phosphate synthase (glutamine-hydrolysing), EC 6.3.5.5
   2 ATP + L-Glutamine + H2O + Bicarbonate → 2 ADP + Carbamoyl phosphate + L-Glutamate + 2 H+ + Phosphate  (cytosol)
   Genes: WP_036335039.1

31. Glutathionylspermidine amidase, EC 3.5.1.-, 3.5.1.78
   Glutathionylspermidine + H2O → Reduced glutathione + Spermidine  (cytosol)
   Genes: WP_036335868.1

32. Glutathionylspermidine synthetase, EC 6.3.1.8, 6.3.1.9
   ATP + Reduced glutathione + Spermidine → ADP + Glutathionylspermidine + H+ + Phosphate  (cytosol)
   Genes: WP_036335868.1

Genes: WP_036335311.1, WP_036335015.1, WP_036335315.1, WP_036335456.1, WP_081975412.1, WP_036336552.1, WP_036332720.1, WP_081975659.1, WP_036336554.1, WP_036335314.1, WP_052091269.1, WP_036334842.1, WP_036335994.1, WP_036335405.1, WP_036336559.1, WP_052090987.1, WP_036335039.1, WP_081975416.1, WP_036336694.1, WP_036335868.1, WP_052091054.1, WP_036336556.1, WP_036333513.1, WP_036333132.1, WP_036333511.1, WP_052091466.1, WP_081975333.1, WP_081975603.1, WP_036332345.1, WP_036335310.1